Organism: Pseudoxanthomonas spadix BD-a59. Proteins placed by automatic annotation (unreviewed entries).

Sub-pathway: L-alanine and anthranilate from L-kynurenine
Step 1 of 1: kynureninase (EC 3.7.1.3). Genes: kynU (DSC_08470, G7UV64)
  L-kynurenine + H2O = anthranilate + L-alanine + H(+) [RHEA:16813]
  3-hydroxy-L-kynurenine + H2O = 3-hydroxyanthranilate + L-alanine + H(+) [RHEA:25143]

Pathway: L-kynurenine degradation (amino-acid degradation) in Pseudoxanthomonas spadix BD-a59.
